Organism: Chlorocebus sabaeus
Source: Rat Genome Database Pathway Ontology annotations
Evidence codes: ISO sequence orthology

Genes annotated directly (31):
- PDE6B (phosphodiesterase 6B): ISO PMID:15224133
- GNB1 (G protein subunit beta 1): ISO PMID:22074925
- CNGB1 (cyclic nucleotide gated channel subunit beta 1): ISO PMID:12087135
- CNGA3 (cyclic nucleotide gated channel subunit alpha 3): ISO PMID:12087135
- GUCY2D (guanylate cyclase 2D, retinal): ISO PMID:22074925
- CIMIP3 (ciliary microtubule inner protein 3): ISO PMID:22074925
- PDE6C (phosphodiesterase 6C): ISO PMID:15224133
- ARR3 (arrestin 3): ISO PMID:21824527
- OPN1SW (opsin 1, short wave sensitive): ISO PMID:21704730
- SLC24A2 (solute carrier family 24 member 2): ISO PMID:18690016
- GNAT1 (G protein subunit alpha transducin 1): ISO PMID:22074925
- GRK7 (G protein-coupled receptor kinase 7): ISO PMID:21903131
- GNB5 (G protein subunit beta 5): ISO PMID:22074925
- GNGT1 (G protein subunit gamma transducin 1): ISO PMID:22074925
- RGS9 (regulator of G protein signaling 9): ISO PMID:22074925
- SLC24A1 (solute carrier family 24 member 1): ISO PMID:18690016
- CNGA1 (cyclic nucleotide gated channel subunit alpha 1): ISO PMID:12087135
- CNGB3 (cyclic nucleotide gated channel subunit beta 3): ISO PMID:12087135
- GRK1 (G protein-coupled receptor kinase 1): ISO PMID:21903131
- RHO (rhodopsin): ISO PMID:21704730
- GNAT2 (G protein subunit alpha transducin 2): ISO PMID:22074925
- GNB3 (G protein subunit beta 3): ISO PMID:22074925
- RCVRN (recoverin): ISO PMID:22074925
- GUCA1B (guanylate cyclase activator 1B): ISO PMID:22074925
- PDE6A (phosphodiesterase 6A): ISO PMID:15224133
- SAG (S-antigen visual arrestin): ISO PMID:21824527
- PDE6G (phosphodiesterase 6G): ISO PMID:15224133
- RGS9BP (regulator of G protein signaling 9 binding protein): ISO PMID:22074925
- PDE6H (phosphodiesterase 6H): ISO PMID:15224133
- GNGT2 (G protein subunit gamma transducin 2): ISO PMID:22074925
- GUCY2F (guanylate cyclase 2F, retinal): ISO PMID:22074925

Pathway: visual phototransduction pathway
The signaling pathway initiated by light-induced isomerization of 11-cis retinal and subsequent activation of its photoreceptors in rods and cones.
Identifier: PW:0000962
Parent terms: is a photosignal transduction pathway; is a vitamin A and metabolites signaling pathway; is a sensory system signaling pathway; part of vitamin A homeostasis
Child terms with annotated genes: altered visual phototransduction pathway (8)
